# Protein translocation > mitochondrion > inner mitochondrion membrane Tat translocation system > dual-targeted component TatA

Organism: Marchantia polymorpha
Source: MapMan bin assignment (MapMan store resource 538)

Genes assigned to this bin (1):
- mapoly0001s0151

Identifier: 23.2.6.1
Parent bin: Protein translocation > mitochondrion > inner mitochondrion membrane Tat translocation system
